Protein modification > phosphorylation > TKL protein kinase superfamily > protein kinase (LRR-XII)
Glycine max, MapMan bin assignment (MapMan store resource 533)

Identifier: 18.4.1.12
Parent bin: Protein modification > phosphorylation > TKL protein kinase superfamily

Genes assigned to this bin (53):
LOC100784185 LOC100782685 LOC100809137 LOC100817960 LOC100784831 LOC100813639 LOC100815766 LOC106794215 LOC100808316 LOC100815688 LOC100784397 LOC100814634 LOC100814345 LOC100305449 LOC100792724 LOC100801459 LOC100803216 LOC100811066 glyma.03g165700 LOC100785230 LOC100787487 LOC100800924 LOC106794146 LOC100812486 LOC100785561
LOC100793495 LOC100776054 LOC100809509 LOC100808600 glyma.18g198800 LOC100786462 LOC100797146 LOC100780938 LOC100792446 LOC100778093 glyma.06g220200 LOC100795732 LOC100813523 LOC100788119 glyma.08g079400 LOC100802571 LOC106796400 LOC100527193 LOC100793419 LOC100783512 LOC102664380 LOC100779045 glyma.14g048300 LOC100777490 LOC100776429
LOC100813275 LOC102664710 LOC100786600
